A KEGG organism pathway
Organism: Chenopodium quinoa (quinoa) (Eukaryotes > Plants > Eudicots > Goosefoot family)
Derived from the reference map by orthology, which does not show that the pathway is active here.
Only part of this genome's gene assignments is listed here.

## Reactions
  Selenate => Adenylyl selenate. ATP + Selenate <=> Diphosphate + Adenylyl selenate (R04929, EC 2.7.7.4). Catalysed by 3'-phosphoadenosine 5'-phosphosulfate synthase: 110686377, 110688716, 110728420, 110728719.
  Selenohomocysteine => L-Selenomethionine. Selenohomocysteine + 5-Methyltetrahydropteroyltri-L-glutamate <=> L-Selenomethionine + Tetrahydropteroyltri-L-glutamate (R09365, EC 2.1.1.14). Catalysed by 5-methyltetrahydropteroyltriglutamate--homocysteine methyltransferase: 110688806.
  L-Selenomethionine => Methaneselenol. L-Selenomethionine + H2O <=> Methaneselenol + Ammonia + 2-Oxobutanoate (R04770, EC 4.4.1.11). Catalysed by methionine-gamma-lyase: 110732304.
  L-Selenomethionine <=> Se-Methylselenomethionine. S-Adenosyl-L-methionine + L-Selenomethionine <=> S-Adenosyl-L-homocysteine + Se-Methylselenomethionine (R04772, EC 2.1.1.12). Catalysed by methionine S-methyltransferase: 110688317.
  L-Selenomethionine => Selenomethionyl-tRNA(Met). ATP + L-Selenomethionine + tRNA(Met) <=> AMP + Diphosphate + Selenomethionyl-tRNA(Met) (R04773, EC 6.1.1.10). Catalysed by methionyl-tRNA synthetase: 110682738, 110698990, 110711477, 110715009, 110735761.

The pathway described above: Selenocompound metabolism - Chenopodium quinoa (quinoa)
KEGG pathway cqi00450
Class: Metabolism > Metabolism of other amino acids
